# Sme2.5_00536.1_g00017.1 targets (part 5 of 6)

Organism: Solanum melongena
Source: PlantRegMap
Method: promoter scan with the factor's binding motif, no further support

Genes with the motif in their promoter, continued:
Sme2.5_05293.1_g00002.1, Sme2.5_05293.1_g00004.1, Sme2.5_05294.1_g00003.1, Sme2.5_05299.1_g00004.1, Sme2.5_05302.1_g00001.1, Sme2.5_05302.1_g00007.1, Sme2.5_05303.1_g00001.1, Sme2.5_05303.1_g00004.1, Sme2.5_05305.1_g00003.1, Sme2.5_05305.1_g00004.1, Sme2.5_05308.1_g00003.1, Sme2.5_05309.1_g00001.1, Sme2.5_05312.1_g00003.1, Sme2.5_05312.1_g00004.1, Sme2.5_05313.1_g00003.1, Sme2.5_05315.1_g00005.1, Sme2.5_05316.1_g00003.1, Sme2.5_05316.1_g00007.1, Sme2.5_05319.1_g00002.1, Sme2.5_05323.1_g00011.1, Sme2.5_05329.1_g00001.1, Sme2.5_05334.1_g00002.1, Sme2.5_05343.1_g00001.1, Sme2.5_05346.1_g00005.1, Sme2.5_05347.1_g00005.1,
Sme2.5_05350.1_g00003.1, Sme2.5_05355.1_g00002.1, Sme2.5_05356.1_g00011.1, Sme2.5_05356.1_g00012.1, Sme2.5_05357.1_g00004.1, Sme2.5_05360.1_g00001.1, Sme2.5_05360.1_g00002.1, Sme2.5_05367.1_g00002.1, Sme2.5_05369.1_g00002.1, Sme2.5_05374.1_g00001.1, Sme2.5_05379.1_g00003.1, Sme2.5_05379.1_g00005.1, Sme2.5_05379.1_g00006.1, Sme2.5_05384.1_g00001.1, Sme2.5_05385.1_g00001.1, Sme2.5_05386.1_g00002.1, Sme2.5_05387.1_g00006.1, Sme2.5_05387.1_g00007.1, Sme2.5_05392.1_g00005.1, Sme2.5_05394.1_g00004.1, Sme2.5_05396.1_g00005.1, Sme2.5_05399.1_g00001.1, Sme2.5_05401.1_g00002.1, Sme2.5_05405.1_g00006.1, Sme2.5_05408.1_g00003.1,
Sme2.5_05420.1_g00006.1, Sme2.5_05421.1_g00001.1, Sme2.5_05421.1_g00004.1, Sme2.5_05421.1_g00005.1, Sme2.5_05421.1_g00006.1, Sme2.5_05422.1_g00004.1, Sme2.5_05423.1_g00002.1, Sme2.5_05427.1_g00006.1, Sme2.5_05428.1_g00002.1, Sme2.5_05428.1_g00004.1, Sme2.5_05428.1_g00009.1, Sme2.5_05430.1_g00005.1, Sme2.5_05432.1_g00002.1, Sme2.5_05435.1_g00006.1, Sme2.5_05435.1_g00007.1, Sme2.5_05435.1_g00008.1, Sme2.5_05436.1_g00002.1, Sme2.5_05437.1_g00005.1, Sme2.5_05438.1_g00002.1, Sme2.5_05438.1_g00003.1, Sme2.5_05438.1_g00004.1, Sme2.5_05446.1_g00004.1, Sme2.5_05446.1_g00006.1, Sme2.5_05449.1_g00006.1, Sme2.5_05452.1_g00013.1,
Sme2.5_05454.1_g00001.1, Sme2.5_05456.1_g00005.1, Sme2.5_05457.1_g00003.1, Sme2.5_05466.1_g00002.1, Sme2.5_05474.1_g00002.1, Sme2.5_05483.1_g00002.1, Sme2.5_05485.1_g00005.1, Sme2.5_05488.1_g00003.1, Sme2.5_05493.1_g00002.1, Sme2.5_05493.1_g00003.1, Sme2.5_05493.1_g00004.1, Sme2.5_05494.1_g00005.1, Sme2.5_05500.1_g00004.1, Sme2.5_05502.1_g00006.1, Sme2.5_05509.1_g00002.1, Sme2.5_05514.1_g00003.1, Sme2.5_05516.1_g00004.1, Sme2.5_05525.1_g00001.1, Sme2.5_05526.1_g00003.1, Sme2.5_05529.1_g00002.1, Sme2.5_05531.1_g00002.1, Sme2.5_05533.1_g00003.1, Sme2.5_05534.1_g00001.1, Sme2.5_05536.1_g00003.1, Sme2.5_05541.1_g00003.1,
Sme2.5_05542.1_g00001.1, Sme2.5_05545.1_g00002.1, Sme2.5_05547.1_g00003.1, Sme2.5_05553.1_g00009.1, Sme2.5_05555.1_g00001.1, Sme2.5_05563.1_g00008.1, Sme2.5_05568.1_g00001.1, Sme2.5_05569.1_g00002.1, Sme2.5_05570.1_g00003.1, Sme2.5_05571.1_g00001.1, Sme2.5_05577.1_g00003.1, Sme2.5_05582.1_g00003.1, Sme2.5_05584.1_g00001.1, Sme2.5_05585.1_g00002.1, Sme2.5_05588.1_g00002.1, Sme2.5_05590.1_g00001.1, Sme2.5_05591.1_g00002.1, Sme2.5_05591.1_g00003.1, Sme2.5_05593.1_g00002.1, Sme2.5_05600.1_g00005.1, Sme2.5_05600.1_g00007.1, Sme2.5_05602.1_g00006.1, Sme2.5_05603.1_g00002.1, Sme2.5_05605.1_g00004.1, Sme2.5_05606.1_g00004.1,
Sme2.5_05611.1_g00007.1, Sme2.5_05618.1_g00001.1, Sme2.5_05638.1_g00003.1, Sme2.5_05641.1_g00004.1, Sme2.5_05642.1_g00001.1, Sme2.5_05648.1_g00001.1, Sme2.5_05651.1_g00001.1, Sme2.5_05652.1_g00004.1, Sme2.5_05653.1_g00001.1, Sme2.5_05662.1_g00002.1, Sme2.5_05669.1_g00004.1, Sme2.5_05674.1_g00002.1, Sme2.5_05676.1_g00005.1, Sme2.5_05678.1_g00003.1, Sme2.5_05686.1_g00002.1, Sme2.5_05686.1_g00004.1, Sme2.5_05687.1_g00002.1, Sme2.5_05687.1_g00003.1, Sme2.5_05691.1_g00004.1, Sme2.5_05695.1_g00002.1, Sme2.5_05697.1_g00003.1, Sme2.5_05704.1_g00003.1, Sme2.5_05704.1_g00006.1, Sme2.5_05712.1_g00001.1, Sme2.5_05712.1_g00002.1,
Sme2.5_05713.1_g00001.1, Sme2.5_05714.1_g00004.1, Sme2.5_05719.1_g00006.1, Sme2.5_05722.1_g00006.1, Sme2.5_05723.1_g00001.1, Sme2.5_05724.1_g00002.1, Sme2.5_05733.1_g00004.1, Sme2.5_05735.1_g00003.1, Sme2.5_05736.1_g00001.1, Sme2.5_05741.1_g00002.1, Sme2.5_05746.1_g00001.1, Sme2.5_05748.1_g00004.1, Sme2.5_05749.1_g00004.1, Sme2.5_05749.1_g00005.1, Sme2.5_05753.1_g00004.1, Sme2.5_05756.1_g00006.1, Sme2.5_05758.1_g00002.1, Sme2.5_05765.1_g00001.1, Sme2.5_05768.1_g00001.1, Sme2.5_05768.1_g00003.1, Sme2.5_05769.1_g00001.1, Sme2.5_05769.1_g00003.1, Sme2.5_05774.1_g00001.1, Sme2.5_05774.1_g00003.1, Sme2.5_05775.1_g00002.1,
Sme2.5_05777.1_g00002.1, Sme2.5_05778.1_g00001.1, Sme2.5_05784.1_g00001.1, Sme2.5_05784.1_g00003.1, Sme2.5_05785.1_g00006.1, Sme2.5_05786.1_g00003.1, Sme2.5_05786.1_g00004.1, Sme2.5_05787.1_g00001.1, Sme2.5_05787.1_g00003.1, Sme2.5_05788.1_g00008.1, Sme2.5_05793.1_g00004.1, Sme2.5_05794.1_g00008.1, Sme2.5_05796.1_g00004.1, Sme2.5_05796.1_g00005.1, Sme2.5_05796.1_g00008.1, Sme2.5_05797.1_g00003.1, Sme2.5_05806.1_g00002.1, Sme2.5_05807.1_g00002.1, Sme2.5_05811.1_g00004.1, Sme2.5_05815.1_g00003.1, Sme2.5_05816.1_g00002.1, Sme2.5_05825.1_g00007.1, Sme2.5_05827.1_g00005.1, Sme2.5_05833.1_g00001.1, Sme2.5_05833.1_g00003.1,
Sme2.5_05836.1_g00003.1, Sme2.5_05839.1_g00003.1, Sme2.5_05842.1_g00001.1, Sme2.5_05842.1_g00002.1, Sme2.5_05846.1_g00003.1, Sme2.5_05849.1_g00001.1, Sme2.5_05854.1_g00003.1, Sme2.5_05857.1_g00002.1, Sme2.5_05858.1_g00001.1, Sme2.5_05859.1_g00002.1, Sme2.5_05864.1_g00005.1, Sme2.5_05864.1_g00006.1, Sme2.5_05867.1_g00001.1, Sme2.5_05876.1_g00001.1, Sme2.5_05879.1_g00002.1, Sme2.5_05879.1_g00003.1, Sme2.5_05882.1_g00001.1, Sme2.5_05882.1_g00002.1, Sme2.5_05882.1_g00004.1, Sme2.5_05885.1_g00001.1, Sme2.5_05887.1_g00005.1, Sme2.5_05893.1_g00008.1, Sme2.5_05903.1_g00002.1, Sme2.5_05903.1_g00003.1, Sme2.5_05905.1_g00004.1,
Sme2.5_05906.1_g00001.1, Sme2.5_05907.1_g00001.1, Sme2.5_05907.1_g00005.1, Sme2.5_05910.1_g00003.1, Sme2.5_05911.1_g00004.1, Sme2.5_05914.1_g00003.1, Sme2.5_05915.1_g00003.1, Sme2.5_05915.1_g00004.1, Sme2.5_05922.1_g00005.1, Sme2.5_05926.1_g00002.1, Sme2.5_05929.1_g00001.1, Sme2.5_05930.1_g00003.1, Sme2.5_05937.1_g00003.1, Sme2.5_05940.1_g00001.1, Sme2.5_05940.1_g00004.1, Sme2.5_05941.1_g00002.1, Sme2.5_05943.1_g00001.1, Sme2.5_05948.1_g00006.1, Sme2.5_05949.1_g00007.1, Sme2.5_05953.1_g00001.1, Sme2.5_05967.1_g00002.1, Sme2.5_05968.1_g00001.1, Sme2.5_05974.1_g00007.1, Sme2.5_05975.1_g00003.1, Sme2.5_05982.1_g00002.1,
Sme2.5_05982.1_g00003.1, Sme2.5_05986.1_g00001.1, Sme2.5_05987.1_g00003.1, Sme2.5_05989.1_g00002.1, Sme2.5_06000.1_g00002.1, Sme2.5_06000.1_g00004.1, Sme2.5_06002.1_g00005.1, Sme2.5_06009.1_g00002.1, Sme2.5_06012.1_g00007.1, Sme2.5_06013.1_g00002.1, Sme2.5_06020.1_g00003.1, Sme2.5_06021.1_g00002.1, Sme2.5_06021.1_g00005.1, Sme2.5_06023.1_g00002.1, Sme2.5_06023.1_g00003.1, Sme2.5_06023.1_g00004.1, Sme2.5_06032.1_g00003.1, Sme2.5_06038.1_g00004.1, Sme2.5_06043.1_g00004.1, Sme2.5_06048.1_g00002.1, Sme2.5_06050.1_g00004.1, Sme2.5_06051.1_g00003.1, Sme2.5_06053.1_g00003.1, Sme2.5_06054.1_g00001.1, Sme2.5_06056.1_g00002.1,
Sme2.5_06056.1_g00003.1, Sme2.5_06057.1_g00001.1, Sme2.5_06058.1_g00001.1, Sme2.5_06063.1_g00002.1, Sme2.5_06064.1_g00002.1, Sme2.5_06073.1_g00001.1, Sme2.5_06075.1_g00008.1, Sme2.5_06078.1_g00005.1, Sme2.5_06080.1_g00001.1, Sme2.5_06084.1_g00004.1, Sme2.5_06085.1_g00002.1, Sme2.5_06090.1_g00002.1, Sme2.5_06099.1_g00001.1, Sme2.5_06106.1_g00003.1, Sme2.5_06117.1_g00008.1, Sme2.5_06129.1_g00003.1, Sme2.5_06133.1_g00002.1, Sme2.5_06140.1_g00003.1, Sme2.5_06140.1_g00005.1, Sme2.5_06147.1_g00004.1, Sme2.5_06148.1_g00002.1, Sme2.5_06152.1_g00003.1, Sme2.5_06152.1_g00004.1, Sme2.5_06155.1_g00005.1, Sme2.5_06156.1_g00003.1,
Sme2.5_06157.1_g00001.1, Sme2.5_06157.1_g00002.1, Sme2.5_06161.1_g00001.1, Sme2.5_06171.1_g00002.1, Sme2.5_06177.1_g00002.1, Sme2.5_06179.1_g00001.1, Sme2.5_06182.1_g00004.1, Sme2.5_06182.1_g00005.1, Sme2.5_06183.1_g00003.1, Sme2.5_06185.1_g00003.1, Sme2.5_06187.1_g00002.1, Sme2.5_06188.1_g00001.1, Sme2.5_06194.1_g00003.1, Sme2.5_06195.1_g00006.1, Sme2.5_06205.1_g00002.1, Sme2.5_06213.1_g00004.1, Sme2.5_06214.1_g00006.1, Sme2.5_06217.1_g00001.1, Sme2.5_06218.1_g00001.1, Sme2.5_06218.1_g00003.1, Sme2.5_06225.1_g00003.1, Sme2.5_06227.1_g00004.1, Sme2.5_06230.1_g00002.1, Sme2.5_06234.1_g00001.1, Sme2.5_06238.1_g00002.1,
Sme2.5_06238.1_g00003.1, Sme2.5_06240.1_g00001.1, Sme2.5_06252.1_g00001.1, Sme2.5_06253.1_g00001.1, Sme2.5_06253.1_g00002.1, Sme2.5_06254.1_g00005.1, Sme2.5_06256.1_g00004.1, Sme2.5_06260.1_g00002.1, Sme2.5_06261.1_g00004.1, Sme2.5_06262.1_g00001.1, Sme2.5_06265.1_g00001.1, Sme2.5_06266.1_g00001.1, Sme2.5_06275.1_g00001.1, Sme2.5_06278.1_g00003.1, Sme2.5_06279.1_g00001.1, Sme2.5_06286.1_g00002.1, Sme2.5_06290.1_g00002.1, Sme2.5_06292.1_g00002.1, Sme2.5_06293.1_g00003.1, Sme2.5_06305.1_g00001.1, Sme2.5_06306.1_g00001.1, Sme2.5_06306.1_g00002.1, Sme2.5_06308.1_g00003.1, Sme2.5_06311.1_g00001.1, Sme2.5_06314.1_g00004.1,
Sme2.5_06315.1_g00003.1, Sme2.5_06317.1_g00002.1, Sme2.5_06320.1_g00002.1, Sme2.5_06330.1_g00002.1, Sme2.5_06332.1_g00005.1, Sme2.5_06334.1_g00002.1, Sme2.5_06334.1_g00006.1, Sme2.5_06340.1_g00001.1, Sme2.5_06342.1_g00002.1, Sme2.5_06347.1_g00002.1, Sme2.5_06354.1_g00001.1, Sme2.5_06355.1_g00003.1, Sme2.5_06356.1_g00002.1, Sme2.5_06358.1_g00001.1, Sme2.5_06361.1_g00003.1, Sme2.5_06363.1_g00003.1, Sme2.5_06367.1_g00005.1, Sme2.5_06368.1_g00001.1, Sme2.5_06368.1_g00003.1, Sme2.5_06370.1_g00003.1, Sme2.5_06371.1_g00004.1, Sme2.5_06378.1_g00001.1, Sme2.5_06382.1_g00003.1, Sme2.5_06383.1_g00005.1, Sme2.5_06385.1_g00001.1,
Sme2.5_06391.1_g00002.1, Sme2.5_06391.1_g00004.1, Sme2.5_06401.1_g00003.1, Sme2.5_06401.1_g00007.1, Sme2.5_06403.1_g00001.1, Sme2.5_06405.1_g00002.1, Sme2.5_06406.1_g00001.1, Sme2.5_06406.1_g00005.1, Sme2.5_06407.1_g00004.1, Sme2.5_06408.1_g00004.1, Sme2.5_06408.1_g00006.1, Sme2.5_06421.1_g00002.1, Sme2.5_06422.1_g00001.1, Sme2.5_06424.1_g00002.1, Sme2.5_06426.1_g00003.1, Sme2.5_06427.1_g00001.1, Sme2.5_06427.1_g00002.1, Sme2.5_06429.1_g00001.1, Sme2.5_06432.1_g00003.1, Sme2.5_06434.1_g00001.1, Sme2.5_06434.1_g00005.1, Sme2.5_06452.1_g00002.1, Sme2.5_06462.1_g00004.1, Sme2.5_06463.1_g00003.1, Sme2.5_06471.1_g00001.1,
Sme2.5_06474.1_g00002.1, Sme2.5_06478.1_g00003.1, Sme2.5_06481.1_g00003.1, Sme2.5_06484.1_g00001.1, Sme2.5_06484.1_g00008.1, Sme2.5_06484.1_g00010.1, Sme2.5_06484.1_g00011.1, Sme2.5_06485.1_g00005.1, Sme2.5_06489.1_g00001.1, Sme2.5_06492.1_g00004.1, Sme2.5_06493.1_g00001.1, Sme2.5_06493.1_g00002.1, Sme2.5_06493.1_g00003.1, Sme2.5_06494.1_g00002.1, Sme2.5_06495.1_g00005.1, Sme2.5_06498.1_g00002.1, Sme2.5_06498.1_g00005.1, Sme2.5_06504.1_g00005.1, Sme2.5_06506.1_g00004.1, Sme2.5_06507.1_g00002.1, Sme2.5_06507.1_g00005.1, Sme2.5_06508.1_g00003.1, Sme2.5_06508.1_g00004.1, Sme2.5_06520.1_g00003.1, Sme2.5_06520.1_g00004.1,
Sme2.5_06521.1_g00003.1, Sme2.5_06522.1_g00001.1, Sme2.5_06522.1_g00002.1, Sme2.5_06525.1_g00003.1, Sme2.5_06530.1_g00003.1, Sme2.5_06538.1_g00002.1, Sme2.5_06540.1_g00006.1, Sme2.5_06541.1_g00001.1, Sme2.5_06545.1_g00006.1, Sme2.5_06548.1_g00001.1, Sme2.5_06549.1_g00003.1, Sme2.5_06550.1_g00002.1, Sme2.5_06551.1_g00001.1, Sme2.5_06551.1_g00003.1, Sme2.5_06553.1_g00002.1, Sme2.5_06554.1_g00002.1, Sme2.5_06561.1_g00003.1, Sme2.5_06564.1_g00001.1, Sme2.5_06566.1_g00003.1, Sme2.5_06574.1_g00004.1, Sme2.5_06587.1_g00003.1, Sme2.5_06598.1_g00003.1, Sme2.5_06598.1_g00005.1, Sme2.5_06608.1_g00002.1, Sme2.5_06608.1_g00003.1,
Sme2.5_06608.1_g00004.1, Sme2.5_06610.1_g00005.1, Sme2.5_06619.1_g00010.1, Sme2.5_06624.1_g00002.1, Sme2.5_06629.1_g00001.1, Sme2.5_06629.1_g00004.1, Sme2.5_06630.1_g00001.1, Sme2.5_06630.1_g00006.1, Sme2.5_06636.1_g00003.1, Sme2.5_06639.1_g00002.1, Sme2.5_06642.1_g00001.1, Sme2.5_06645.1_g00002.1, Sme2.5_06663.1_g00005.1, Sme2.5_06665.1_g00001.1, Sme2.5_06671.1_g00001.1, Sme2.5_06673.1_g00003.1, Sme2.5_06675.1_g00001.1, Sme2.5_06679.1_g00002.1, Sme2.5_06680.1_g00002.1, Sme2.5_06684.1_g00002.1, Sme2.5_06685.1_g00006.1, Sme2.5_06686.1_g00005.1, Sme2.5_06689.1_g00003.1, Sme2.5_06691.1_g00002.1, Sme2.5_06693.1_g00002.1,
Sme2.5_06694.1_g00001.1, Sme2.5_06694.1_g00007.1, Sme2.5_06696.1_g00002.1, Sme2.5_06703.1_g00001.1, Sme2.5_06703.1_g00005.1, Sme2.5_06706.1_g00004.1, Sme2.5_06707.1_g00003.1, Sme2.5_06710.1_g00002.1, Sme2.5_06711.1_g00001.1, Sme2.5_06711.1_g00002.1, Sme2.5_06711.1_g00005.1, Sme2.5_06715.1_g00006.1, Sme2.5_06716.1_g00001.1, Sme2.5_06719.1_g00002.1, Sme2.5_06721.1_g00002.1, Sme2.5_06722.1_g00005.1, Sme2.5_06728.1_g00005.1, Sme2.5_06728.1_g00008.1, Sme2.5_06739.1_g00002.1, Sme2.5_06740.1_g00003.1, Sme2.5_06764.1_g00002.1, Sme2.5_06783.1_g00002.1, Sme2.5_06785.1_g00004.1, Sme2.5_06789.1_g00001.1, Sme2.5_06790.1_g00001.1,
Sme2.5_06791.1_g00001.1, Sme2.5_06798.1_g00008.1, Sme2.5_06799.1_g00001.1, Sme2.5_06802.1_g00002.1, Sme2.5_06804.1_g00001.1, Sme2.5_06806.1_g00002.1, Sme2.5_06807.1_g00002.1, Sme2.5_06810.1_g00008.1, Sme2.5_06812.1_g00004.1, Sme2.5_06815.1_g00001.1, Sme2.5_06827.1_g00001.1, Sme2.5_06827.1_g00004.1, Sme2.5_06827.1_g00006.1, Sme2.5_06831.1_g00002.1, Sme2.5_06833.1_g00001.1, Sme2.5_06837.1_g00001.1, Sme2.5_06839.1_g00003.1, Sme2.5_06843.1_g00002.1, Sme2.5_06844.1_g00002.1, Sme2.5_06850.1_g00003.1, Sme2.5_06854.1_g00003.1, Sme2.5_06856.1_g00001.1, Sme2.5_06860.1_g00004.1, Sme2.5_06864.1_g00002.1, Sme2.5_06867.1_g00002.1,
Sme2.5_06868.1_g00002.1, Sme2.5_06868.1_g00003.1, Sme2.5_06874.1_g00001.1, Sme2.5_06875.1_g00002.1, Sme2.5_06878.1_g00001.1, Sme2.5_06894.1_g00003.1, Sme2.5_06898.1_g00007.1, Sme2.5_06900.1_g00002.1, Sme2.5_06902.1_g00005.1, Sme2.5_06908.1_g00002.1, Sme2.5_06915.1_g00002.1, Sme2.5_06915.1_g00003.1, Sme2.5_06925.1_g00001.1, Sme2.5_06925.1_g00002.1, Sme2.5_06926.1_g00003.1, Sme2.5_06926.1_g00004.1, Sme2.5_06931.1_g00002.1, Sme2.5_06935.1_g00002.1, Sme2.5_06937.1_g00001.1, Sme2.5_06939.1_g00004.1, Sme2.5_06954.1_g00001.1, Sme2.5_06956.1_g00003.1, Sme2.5_06962.1_g00002.1, Sme2.5_06963.1_g00003.1, Sme2.5_06963.1_g00004.1,
Sme2.5_06964.1_g00003.1, Sme2.5_06965.1_g00002.1, Sme2.5_06965.1_g00006.1, Sme2.5_06967.1_g00001.1, Sme2.5_06967.1_g00002.1, Sme2.5_06975.1_g00003.1, Sme2.5_06977.1_g00001.1, Sme2.5_06988.1_g00002.1, Sme2.5_06988.1_g00003.1, Sme2.5_06989.1_g00002.1, Sme2.5_06990.1_g00001.1, Sme2.5_06996.1_g00003.1, Sme2.5_06998.1_g00003.1, Sme2.5_06999.1_g00002.1, Sme2.5_07000.1_g00001.1, Sme2.5_07002.1_g00002.1, Sme2.5_07008.1_g00001.1, Sme2.5_07014.1_g00005.1, Sme2.5_07017.1_g00002.1, Sme2.5_07018.1_g00006.1, Sme2.5_07025.1_g00002.1, Sme2.5_07028.1_g00001.1, Sme2.5_07028.1_g00002.1, Sme2.5_07034.1_g00002.1, Sme2.5_07035.1_g00007.1,
Sme2.5_07035.1_g00008.1, Sme2.5_07041.1_g00003.1, Sme2.5_07055.1_g00005.1, Sme2.5_07055.1_g00008.1, Sme2.5_07055.1_g00009.1, Sme2.5_07055.1_g00010.1, Sme2.5_07055.1_g00012.1, Sme2.5_07060.1_g00001.1, Sme2.5_07069.1_g00002.1, Sme2.5_07076.1_g00002.1, Sme2.5_07078.1_g00003.1, Sme2.5_07080.1_g00001.1, Sme2.5_07080.1_g00003.1, Sme2.5_07080.1_g00005.1, Sme2.5_07081.1_g00002.1, Sme2.5_07082.1_g00003.1, Sme2.5_07084.1_g00001.1, Sme2.5_07084.1_g00005.1, Sme2.5_07089.1_g00002.1, Sme2.5_07093.1_g00002.1, Sme2.5_07104.1_g00003.1, Sme2.5_07111.1_g00002.1, Sme2.5_07113.1_g00003.1, Sme2.5_07121.1_g00002.1, Sme2.5_07127.1_g00003.1,
Sme2.5_07127.1_g00004.1, Sme2.5_07137.1_g00003.1, Sme2.5_07142.1_g00002.1, Sme2.5_07144.1_g00001.1, Sme2.5_07149.1_g00001.1, Sme2.5_07155.1_g00002.1, Sme2.5_07166.1_g00001.1, Sme2.5_07174.1_g00002.1, Sme2.5_07178.1_g00002.1, Sme2.5_07193.1_g00001.1, Sme2.5_07210.1_g00004.1, Sme2.5_07212.1_g00002.1, Sme2.5_07213.1_g00001.1, Sme2.5_07215.1_g00004.1, Sme2.5_07227.1_g00001.1, Sme2.5_07234.1_g00003.1, Sme2.5_07236.1_g00001.1, Sme2.5_07237.1_g00004.1, Sme2.5_07242.1_g00003.1, Sme2.5_07243.1_g00002.1, Sme2.5_07244.1_g00001.1, Sme2.5_07249.1_g00001.1, Sme2.5_07257.1_g00006.1, Sme2.5_07259.1_g00005.1, Sme2.5_07265.1_g00004.1,
Sme2.5_07267.1_g00004.1, Sme2.5_07281.1_g00002.1, Sme2.5_07288.1_g00002.1, Sme2.5_07291.1_g00001.1, Sme2.5_07294.1_g00003.1, Sme2.5_07299.1_g00004.1, Sme2.5_07304.1_g00001.1, Sme2.5_07309.1_g00002.1, Sme2.5_07309.1_g00003.1, Sme2.5_07309.1_g00005.1, Sme2.5_07318.1_g00001.1, Sme2.5_07320.1_g00002.1, Sme2.5_07326.1_g00002.1, Sme2.5_07326.1_g00003.1, Sme2.5_07327.1_g00002.1, Sme2.5_07327.1_g00003.1, Sme2.5_07329.1_g00001.1, Sme2.5_07332.1_g00002.1, Sme2.5_07333.1_g00001.1, Sme2.5_07338.1_g00001.1, Sme2.5_07344.1_g00001.1, Sme2.5_07345.1_g00005.1, Sme2.5_07352.1_g00002.1, Sme2.5_07361.1_g00004.1, Sme2.5_07364.1_g00001.1,
Sme2.5_07371.1_g00002.1, Sme2.5_07375.1_g00001.1, Sme2.5_07375.1_g00004.1, Sme2.5_07377.1_g00001.1, Sme2.5_07379.1_g00002.1, Sme2.5_07380.1_g00001.1, Sme2.5_07380.1_g00004.1, Sme2.5_07383.1_g00002.1, Sme2.5_07385.1_g00004.1, Sme2.5_07390.1_g00002.1, Sme2.5_07408.1_g00002.1, Sme2.5_07408.1_g00003.1, Sme2.5_07409.1_g00002.1, Sme2.5_07411.1_g00001.1, Sme2.5_07411.1_g00002.1, Sme2.5_07411.1_g00003.1, Sme2.5_07412.1_g00001.1, Sme2.5_07417.1_g00004.1, Sme2.5_07417.1_g00005.1, Sme2.5_07419.1_g00004.1, Sme2.5_07421.1_g00001.1, Sme2.5_07421.1_g00002.1, Sme2.5_07422.1_g00001.1, Sme2.5_07422.1_g00002.1, Sme2.5_07423.1_g00005.1,
Sme2.5_07431.1_g00003.1, Sme2.5_07433.1_g00002.1, Sme2.5_07434.1_g00003.1, Sme2.5_07436.1_g00001.1, Sme2.5_07436.1_g00002.1, Sme2.5_07449.1_g00001.1, Sme2.5_07452.1_g00005.1, Sme2.5_07458.1_g00002.1, Sme2.5_07459.1_g00001.1, Sme2.5_07464.1_g00003.1, Sme2.5_07472.1_g00001.1, Sme2.5_07472.1_g00002.1, Sme2.5_07474.1_g00001.1, Sme2.5_07475.1_g00001.1, Sme2.5_07476.1_g00001.1, Sme2.5_07485.1_g00002.1, Sme2.5_07485.1_g00003.1, Sme2.5_07488.1_g00003.1, Sme2.5_07494.1_g00003.1, Sme2.5_07496.1_g00005.1, Sme2.5_07511.1_g00005.1, Sme2.5_07513.1_g00003.1, Sme2.5_07520.1_g00001.1, Sme2.5_07536.1_g00002.1, Sme2.5_07543.1_g00001.1,
Sme2.5_07544.1_g00001.1, Sme2.5_07559.1_g00001.1, Sme2.5_07564.1_g00007.1, Sme2.5_07575.1_g00001.1, Sme2.5_07582.1_g00002.1, Sme2.5_07585.1_g00002.1, Sme2.5_07585.1_g00003.1, Sme2.5_07593.1_g00002.1, Sme2.5_07595.1_g00002.1, Sme2.5_07595.1_g00004.1, Sme2.5_07596.1_g00001.1, Sme2.5_07599.1_g00003.1, Sme2.5_07604.1_g00003.1, Sme2.5_07604.1_g00004.1, Sme2.5_07616.1_g00003.1, Sme2.5_07619.1_g00001.1, Sme2.5_07621.1_g00003.1, Sme2.5_07630.1_g00004.1, Sme2.5_07632.1_g00002.1, Sme2.5_07634.1_g00003.1, Sme2.5_07639.1_g00001.1, Sme2.5_07639.1_g00002.1, Sme2.5_07639.1_g00003.1, Sme2.5_07644.1_g00004.1, Sme2.5_07645.1_g00003.1,
Sme2.5_07649.1_g00004.1, Sme2.5_07653.1_g00002.1, Sme2.5_07655.1_g00003.1, Sme2.5_07662.1_g00003.1, Sme2.5_07665.1_g00001.1, Sme2.5_07670.1_g00005.1, Sme2.5_07675.1_g00004.1, Sme2.5_07683.1_g00001.1, Sme2.5_07684.1_g00002.1, Sme2.5_07691.1_g00001.1, Sme2.5_07693.1_g00001.1, Sme2.5_07695.1_g00002.1, Sme2.5_07695.1_g00003.1, Sme2.5_07695.1_g00005.1, Sme2.5_07696.1_g00004.1, Sme2.5_07698.1_g00003.1, Sme2.5_07698.1_g00004.1, Sme2.5_07705.1_g00003.1, Sme2.5_07707.1_g00001.1, Sme2.5_07709.1_g00003.1, Sme2.5_07716.1_g00001.1, Sme2.5_07725.1_g00001.1, Sme2.5_07725.1_g00002.1, Sme2.5_07725.1_g00003.1, Sme2.5_07726.1_g00001.1,
Sme2.5_07729.1_g00003.1, Sme2.5_07733.1_g00001.1, Sme2.5_07734.1_g00003.1, Sme2.5_07745.1_g00004.1, Sme2.5_07746.1_g00003.1, Sme2.5_07751.1_g00002.1, Sme2.5_07753.1_g00001.1, Sme2.5_07757.1_g00002.1, Sme2.5_07761.1_g00001.1, Sme2.5_07761.1_g00002.1, Sme2.5_07763.1_g00001.1, Sme2.5_07765.1_g00002.1, Sme2.5_07771.1_g00010.1, Sme2.5_07773.1_g00001.1, Sme2.5_07774.1_g00004.1, Sme2.5_07782.1_g00001.1, Sme2.5_07784.1_g00002.1, Sme2.5_07789.1_g00005.1, Sme2.5_07790.1_g00002.1, Sme2.5_07798.1_g00004.1, Sme2.5_07801.1_g00001.1, Sme2.5_07801.1_g00002.1, Sme2.5_07801.1_g00003.1, Sme2.5_07809.1_g00002.1, Sme2.5_07812.1_g00001.1,
Sme2.5_07812.1_g00002.1, Sme2.5_07818.1_g00001.1, Sme2.5_07821.1_g00003.1, Sme2.5_07827.1_g00003.1, Sme2.5_07833.1_g00002.1, Sme2.5_07834.1_g00001.1, Sme2.5_07836.1_g00004.1, Sme2.5_07849.1_g00001.1, Sme2.5_07849.1_g00002.1, Sme2.5_07857.1_g00001.1, Sme2.5_07857.1_g00002.1, Sme2.5_07861.1_g00004.1, Sme2.5_07876.1_g00002.1, Sme2.5_07879.1_g00001.1, Sme2.5_07883.1_g00001.1, Sme2.5_07889.1_g00002.1, Sme2.5_07899.1_g00001.1, Sme2.5_07899.1_g00002.1, Sme2.5_07900.1_g00001.1, Sme2.5_07915.1_g00002.1, Sme2.5_07922.1_g00002.1, Sme2.5_07925.1_g00005.1, Sme2.5_07926.1_g00002.1, Sme2.5_07926.1_g00003.1, Sme2.5_07941.1_g00006.1,
Sme2.5_07944.1_g00002.1, Sme2.5_07955.1_g00002.1, Sme2.5_07959.1_g00002.1, Sme2.5_07959.1_g00003.1, Sme2.5_07966.1_g00002.1, Sme2.5_07978.1_g00001.1, Sme2.5_07980.1_g00001.1, Sme2.5_07980.1_g00002.1, Sme2.5_07981.1_g00001.1, Sme2.5_07981.1_g00003.1, Sme2.5_07985.1_g00004.1, Sme2.5_07988.1_g00001.1, Sme2.5_07992.1_g00003.1, Sme2.5_07995.1_g00002.1, Sme2.5_08000.1_g00006.1, Sme2.5_08019.1_g00003.1, Sme2.5_08019.1_g00005.1, Sme2.5_08037.1_g00004.1, Sme2.5_08044.1_g00002.1, Sme2.5_08049.1_g00002.1, Sme2.5_08049.1_g00003.1, Sme2.5_08051.1_g00004.1, Sme2.5_08083.1_g00003.1, Sme2.5_08088.1_g00003.1, Sme2.5_08091.1_g00001.1,
Sme2.5_08091.1_g00002.1, Sme2.5_08092.1_g00003.1, Sme2.5_08100.1_g00002.1, Sme2.5_08103.1_g00002.1, Sme2.5_08105.1_g00003.1, Sme2.5_08112.1_g00004.1, Sme2.5_08120.1_g00003.1, Sme2.5_08122.1_g00002.1, Sme2.5_08128.1_g00003.1, Sme2.5_08136.1_g00004.1, Sme2.5_08141.1_g00002.1, Sme2.5_08150.1_g00001.1, Sme2.5_08155.1_g00001.1, Sme2.5_08157.1_g00002.1, Sme2.5_08167.1_g00003.1, Sme2.5_08168.1_g00001.1, Sme2.5_08170.1_g00003.1, Sme2.5_08171.1_g00001.1, Sme2.5_08184.1_g00002.1, Sme2.5_08184.1_g00003.1, Sme2.5_08186.1_g00001.1, Sme2.5_08186.1_g00003.1, Sme2.5_08192.1_g00002.1, Sme2.5_08192.1_g00004.1, Sme2.5_08194.1_g00003.1,
Sme2.5_08199.1_g00002.1, Sme2.5_08205.1_g00001.1, Sme2.5_08207.1_g00001.1, Sme2.5_08224.1_g00001.1, Sme2.5_08231.1_g00003.1, Sme2.5_08248.1_g00001.1, Sme2.5_08248.1_g00002.1, Sme2.5_08249.1_g00002.1, Sme2.5_08251.1_g00003.1, Sme2.5_08266.1_g00003.1, Sme2.5_08271.1_g00003.1, Sme2.5_08282.1_g00001.1, Sme2.5_08290.1_g00004.1, Sme2.5_08291.1_g00004.1, Sme2.5_08297.1_g00002.1, Sme2.5_08301.1_g00001.1, Sme2.5_08304.1_g00003.1, Sme2.5_08307.1_g00002.1, Sme2.5_08309.1_g00005.1, Sme2.5_08313.1_g00004.1, Sme2.5_08314.1_g00001.1, Sme2.5_08325.1_g00002.1, Sme2.5_08327.1_g00002.1, Sme2.5_08331.1_g00001.1, Sme2.5_08336.1_g00001.1,
Sme2.5_08337.1_g00002.1, Sme2.5_08341.1_g00004.1, Sme2.5_08344.1_g00003.1, Sme2.5_08354.1_g00002.1, Sme2.5_08356.1_g00002.1, Sme2.5_08356.1_g00003.1, Sme2.5_08360.1_g00002.1, Sme2.5_08360.1_g00003.1, Sme2.5_08365.1_g00003.1, Sme2.5_08372.1_g00002.1, Sme2.5_08374.1_g00002.1, Sme2.5_08375.1_g00001.1, Sme2.5_08379.1_g00004.1, Sme2.5_08381.1_g00001.1, Sme2.5_08390.1_g00002.1, Sme2.5_08408.1_g00003.1, Sme2.5_08411.1_g00002.1, Sme2.5_08413.1_g00003.1, Sme2.5_08417.1_g00002.1, Sme2.5_08418.1_g00002.1, Sme2.5_08418.1_g00003.1, Sme2.5_08418.1_g00004.1, Sme2.5_08452.1_g00003.1, Sme2.5_08454.1_g00001.1, Sme2.5_08454.1_g00002.1,
Sme2.5_08458.1_g00001.1, Sme2.5_08458.1_g00003.1, Sme2.5_08461.1_g00001.1, Sme2.5_08463.1_g00001.1, Sme2.5_08466.1_g00001.1, Sme2.5_08472.1_g00001.1, Sme2.5_08473.1_g00002.1, Sme2.5_08481.1_g00001.1, Sme2.5_08481.1_g00002.1, Sme2.5_08481.1_g00003.1, Sme2.5_08482.1_g00002.1, Sme2.5_08495.1_g00003.1, Sme2.5_08505.1_g00001.1, Sme2.5_08511.1_g00003.1, Sme2.5_08514.1_g00003.1, Sme2.5_08517.1_g00003.1, Sme2.5_08521.1_g00003.1, Sme2.5_08521.1_g00004.1, Sme2.5_08525.1_g00001.1, Sme2.5_08533.1_g00001.1, Sme2.5_08537.1_g00003.1, Sme2.5_08538.1_g00001.1, Sme2.5_08549.1_g00001.1, Sme2.5_08552.1_g00002.1, Sme2.5_08555.1_g00003.1,
Sme2.5_08558.1_g00003.1, Sme2.5_08560.1_g00002.1, Sme2.5_08561.1_g00002.1, Sme2.5_08565.1_g00003.1, Sme2.5_08570.1_g00003.1, Sme2.5_08572.1_g00001.1, Sme2.5_08576.1_g00006.1, Sme2.5_08580.1_g00001.1, Sme2.5_08581.1_g00001.1, Sme2.5_08581.1_g00002.1, Sme2.5_08584.1_g00002.1, Sme2.5_08584.1_g00003.1, Sme2.5_08602.1_g00003.1, Sme2.5_08610.1_g00002.1, Sme2.5_08616.1_g00001.1, Sme2.5_08629.1_g00001.1, Sme2.5_08629.1_g00002.1, Sme2.5_08638.1_g00003.1, Sme2.5_08653.1_g00002.1, Sme2.5_08654.1_g00002.1, Sme2.5_08661.1_g00002.1, Sme2.5_08672.1_g00001.1, Sme2.5_08679.1_g00001.1, Sme2.5_08683.1_g00001.1, Sme2.5_08685.1_g00002.1,
Sme2.5_08688.1_g00001.1, Sme2.5_08689.1_g00005.1, Sme2.5_08697.1_g00002.1, Sme2.5_08702.1_g00004.1, Sme2.5_08703.1_g00001.1, Sme2.5_08703.1_g00002.1, Sme2.5_08713.1_g00001.1, Sme2.5_08718.1_g00003.1, Sme2.5_08719.1_g00002.1, Sme2.5_08723.1_g00002.1, Sme2.5_08732.1_g00002.1, Sme2.5_08732.1_g00003.1, Sme2.5_08741.1_g00002.1, Sme2.5_08743.1_g00002.1, Sme2.5_08749.1_g00002.1, Sme2.5_08754.1_g00002.1, Sme2.5_08755.1_g00001.1, Sme2.5_08756.1_g00003.1, Sme2.5_08772.1_g00001.1, Sme2.5_08773.1_g00001.1, Sme2.5_08774.1_g00003.1, Sme2.5_08791.1_g00003.1, Sme2.5_08793.1_g00003.1, Sme2.5_08800.1_g00001.1, Sme2.5_08807.1_g00002.1,
Sme2.5_08807.1_g00005.1, Sme2.5_08809.1_g00006.1, Sme2.5_08813.1_g00002.1, Sme2.5_08815.1_g00003.1, Sme2.5_08820.1_g00004.1, Sme2.5_08822.1_g00001.1, Sme2.5_08824.1_g00002.1, Sme2.5_08834.1_g00001.1, Sme2.5_08838.1_g00001.1, Sme2.5_08847.1_g00001.1, Sme2.5_08849.1_g00001.1, Sme2.5_08849.1_g00002.1, Sme2.5_08852.1_g00002.1, Sme2.5_08857.1_g00003.1, Sme2.5_08864.1_g00001.1, Sme2.5_08877.1_g00003.1, Sme2.5_08882.1_g00002.1, Sme2.5_08883.1_g00004.1, Sme2.5_08884.1_g00001.1, Sme2.5_08914.1_g00002.1, Sme2.5_08916.1_g00006.1, Sme2.5_08920.1_g00004.1, Sme2.5_08926.1_g00001.1, Sme2.5_08936.1_g00001.1, Sme2.5_08941.1_g00001.1,
Sme2.5_08945.1_g00006.1, Sme2.5_08946.1_g00003.1, Sme2.5_08949.1_g00002.1, Sme2.5_08949.1_g00003.1, Sme2.5_08950.1_g00004.1, Sme2.5_08950.1_g00006.1, Sme2.5_08950.1_g00007.1, Sme2.5_08951.1_g00004.1, Sme2.5_08963.1_g00003.1, Sme2.5_08966.1_g00004.1, Sme2.5_08973.1_g00004.1, Sme2.5_08975.1_g00001.1, Sme2.5_08978.1_g00002.1, Sme2.5_08979.1_g00002.1, Sme2.5_08991.1_g00003.1, Sme2.5_08995.1_g00004.1, Sme2.5_08996.1_g00003.1, Sme2.5_08999.1_g00001.1, Sme2.5_09005.1_g00001.1, Sme2.5_09011.1_g00003.1, Sme2.5_09031.1_g00002.1, Sme2.5_09040.1_g00001.1, Sme2.5_09040.1_g00002.1, Sme2.5_09049.1_g00004.1, Sme2.5_09059.1_g00002.1,
Sme2.5_09063.1_g00004.1, Sme2.5_09070.1_g00003.1, Sme2.5_09074.1_g00001.1, Sme2.5_09074.1_g00002.1, Sme2.5_09079.1_g00001.1, Sme2.5_09081.1_g00003.1, Sme2.5_09083.1_g00003.1, Sme2.5_09084.1_g00004.1, Sme2.5_09086.1_g00002.1, Sme2.5_09102.1_g00001.1, Sme2.5_09102.1_g00002.1, Sme2.5_09102.1_g00007.1, Sme2.5_09103.1_g00004.1, Sme2.5_09104.1_g00004.1, Sme2.5_09105.1_g00003.1, Sme2.5_09105.1_g00005.1, Sme2.5_09118.1_g00001.1, Sme2.5_09120.1_g00002.1, Sme2.5_09121.1_g00001.1, Sme2.5_09128.1_g00004.1, Sme2.5_09131.1_g00004.1, Sme2.5_09131.1_g00005.1, Sme2.5_09133.1_g00003.1, Sme2.5_09141.1_g00002.1, Sme2.5_09143.1_g00003.1,
Sme2.5_09144.1_g00002.1, Sme2.5_09145.1_g00002.1, Sme2.5_09156.1_g00002.1, Sme2.5_09157.1_g00002.1, Sme2.5_09159.1_g00003.1, Sme2.5_09168.1_g00002.1, Sme2.5_09172.1_g00001.1, Sme2.5_09175.1_g00003.1, Sme2.5_09178.1_g00002.1, Sme2.5_09178.1_g00003.1, Sme2.5_09180.1_g00002.1, Sme2.5_09181.1_g00002.1, Sme2.5_09184.1_g00002.1, Sme2.5_09210.1_g00001.1, Sme2.5_09211.1_g00001.1, Sme2.5_09212.1_g00001.1, Sme2.5_09212.1_g00002.1, Sme2.5_09215.1_g00002.1, Sme2.5_09230.1_g00002.1, Sme2.5_09232.1_g00003.1, Sme2.5_09242.1_g00003.1, Sme2.5_09247.1_g00002.1, Sme2.5_09256.1_g00002.1, Sme2.5_09264.1_g00002.1, Sme2.5_09269.1_g00002.1,
Sme2.5_09280.1_g00001.1, Sme2.5_09282.1_g00003.1, Sme2.5_09284.1_g00003.1, Sme2.5_09294.1_g00003.1, Sme2.5_09295.1_g00002.1, Sme2.5_09311.1_g00003.1, Sme2.5_09316.1_g00001.1, Sme2.5_09316.1_g00002.1, Sme2.5_09327.1_g00001.1, Sme2.5_09329.1_g00001.1, Sme2.5_09338.1_g00001.1, Sme2.5_09342.1_g00001.1, Sme2.5_09345.1_g00002.1, Sme2.5_09348.1_g00002.1, Sme2.5_09359.1_g00001.1, Sme2.5_09361.1_g00001.1, Sme2.5_09365.1_g00006.1, Sme2.5_09367.1_g00002.1, Sme2.5_09367.1_g00003.1, Sme2.5_09370.1_g00001.1, Sme2.5_09375.1_g00003.1, Sme2.5_09380.1_g00001.1, Sme2.5_09380.1_g00002.1, Sme2.5_09383.1_g00002.1, Sme2.5_09386.1_g00002.1,
Sme2.5_09386.1_g00003.1, Sme2.5_09387.1_g00001.1, Sme2.5_09391.1_g00001.1, Sme2.5_09398.1_g00001.1, Sme2.5_09398.1_g00002.1, Sme2.5_09422.1_g00002.1, Sme2.5_09424.1_g00001.1, Sme2.5_09434.1_g00003.1, Sme2.5_09436.1_g00002.1, Sme2.5_09437.1_g00003.1, Sme2.5_09440.1_g00001.1, Sme2.5_09444.1_g00002.1, Sme2.5_09446.1_g00002.1, Sme2.5_09449.1_g00003.1, Sme2.5_09451.1_g00003.1, Sme2.5_09454.1_g00004.1, Sme2.5_09466.1_g00004.1, Sme2.5_09470.1_g00001.1, Sme2.5_09478.1_g00002.1, Sme2.5_09478.1_g00003.1, Sme2.5_09480.1_g00001.1, Sme2.5_09480.1_g00002.1, Sme2.5_09483.1_g00003.1, Sme2.5_09491.1_g00002.1, Sme2.5_09495.1_g00001.1
